Cellular respiration > glycolysis > methylglyoxal degradation > hydroxy-acyl-glutathione hydrolase (GLX2)
Brachypodium distachyon, MapMan bin assignment (PLAZA 5.0)

Identifier: 2.1.2.2
Parent bin: Cellular respiration > glycolysis > methylglyoxal degradation

Genes assigned to this bin (2):
- LOC100832703 (probable hydroxyacylglutathione hydrolase 2, chloroplastic)
- LOC100831277 (hydroxyacylglutathione hydrolase cytoplasmic)
